A KEGG organism pathway
Organism: Dickeya dadantii 3937 (Prokaryotes > Bacteria > Enterobacteria > Dickeya)
Derived from the reference map by orthology, which does not show that the pathway is active here.

## Genes
rfe (Dda3937_00268): Undecaprenyl-phosphate alpha-N-acetylglucosaminyl 1-phosphate transferase [K02851; EC 2.7.8.33, 2.7.8.35]

Name of this pathway: O-Antigen repeat unit biosynthesis - Dickeya dadantii 3937
KEGG pathway ddd00542
Class: Metabolism > Glycan biosynthesis and metabolism

O-antigen is a repetitive glycan polymer synthesized as the most variable part in the lipopolysaccharide (LPS) biosynthesis (map00541). Structural diversity of O-antigen repeat units results from genetic diversity as summarized here for completely sequenced Escherichia coli genomes, many of which are for pathogenic strains.
